Succinyl-CoA degradation in Aspergillus felis

Class: Ketone metabolism. Proteins placed by automatic annotation (unreviewed entries).

Sub-pathway: acetoacetyl-CoA from succinyl-CoA
Step 1 of 1: 3-oxoacid CoA-transferase (EC 2.8.3.5). Genes: CNMCM7691_000978 (A0A8H6QWX0), CNMCM7691_004774 (A0A8H6UHP7)
  a 3-oxo acid + succinyl-CoA = a 3-oxoacyl-CoA + succinate [RHEA:24564]
